Pathway: Glyoxylate and dicarboxylate metabolism - Clavibacter seminis
KEGG pathway csei00630
Organism: Clavibacter seminis (Prokaryotes > Bacteria > Actinomycetota > Clavibacter)
Genes are placed on KEGG's reference pathway by orthology. The organism may not use every step.
Only part of this genome's gene assignments is listed here.
Class: Metabolism > Carbohydrate metabolism

Reactions:
- 2-Phosphoglycolate => Glycolate. 2-Phosphoglycolate + H2O <=> Glycolate + Orthophosphate (R01334, EC 3.1.3.18). Catalysed by phosphoglycolate phosphatase: KYT88_15025.
- Glycine => Ammonia. Glycine + Tetrahydrofolate + NAD+ <=> 5,10-Methylenetetrahydrofolate + Ammonia + CO2 + NADH + H+ (R01221, EC 1.4.1.27). Catalysed by glycine cleavage system P protein (glycine dehydrogenase): gcvP (KYT88_11435); dihydrolipoyl dehydrogenase: lpdA (KYT88_08520); glycine cleavage system T protein (aminomethyltransferase): gcvT (KYT88_11445); glycine cleavage system H protein: gcvH (KYT88_11440).
- Acetyl-CoA + Oxaloacetate <=> Citrate. Citrate + CoA <=> Acetyl-CoA + H2O + Oxaloacetate (R00351, EC 2.3.3.5). Catalysed by 2-methylcitrate synthase: KYT88_12255.
- Citrate <=> cis-Aconitate. Citrate <=> cis-Aconitate + H2O (R01325, EC 4.2.1.3). Catalysed by aconitate hydratase A / 2-methylisocitrate dehydratase: acnA (KYT88_08605).
- cis-Aconitate <=> Isocitrate. Isocitrate <=> cis-Aconitate + H2O (R01900, EC 4.2.1.3). Catalysed by aconitate hydratase A / 2-methylisocitrate dehydratase: acnA.
- L-Glutamate => L-Glutamine. ATP + L-Glutamate + Ammonia <=> ADP + Orthophosphate + L-Glutamine (R00253, EC 6.3.1.2). Catalysed by glutamine synthetase: KYT88_08480, glnA (KYT88_08490).
- D-Glycerate => 2-Phospho-D-glycerate. D-Glycerate + ATP <=> 2-Phospho-D-glycerate + ADP (R08572, EC 2.7.1.165). Catalysed by glycerate 2-kinase: KYT88_15495.
- Acetate => Acetyl-CoA. ATP + Acetate + CoA <=> AMP + Diphosphate + Acetyl-CoA (R00235, EC 6.2.1.1). Catalysed by acetyl-CoA synthetase: acs (KYT88_04765).
- N-Formylderivatives => Formate. 10-Formyltetrahydrofolate + H2O <=> Formate + Tetrahydrofolate (R00944, EC 3.5.1.10). Catalysed by formyltetrahydrofolate deformylase: purU (KYT88_13170).

Modules complete in this genome:
- Glycine cleavage system (M00621)
